Organism: Mus musculus (translated from human by orthology)
Evidence: text mining, prediction, high-throughput screens or automatic expansion of pathway diagrams; not curated as such by hand

Text-mined or predicted regulation:
- Tp53 (Cellular tumor antigen p53) regulates transcription of [this gene product] [PAZAR, DoRothEA confidence D; PMID 21394211]
- Transcription factors without a cited paper, each regulates transcription of [this gene product]: Cebpa, E2f4, Egr1, Ets1, Foxa1, Foxp1, Hnf4a, Mitf, Sox2, Tal1, Tfap2c [PAZAR, DoRothEA confidence D]; Ctcf [HOCOMOCO, JASPAR, PAZAR, DoRothEA confidence C]; Rad21 [ENCODE-proximal]

Target: Rwdd3
Identifier: E9PVR5